Respiratory chain in Helicobacter saguini MIT 97 6194
Subsystem of EMBL GEMs Helicobacter saguini MIT 97 6194, a genome-scale metabolic model of Helicobacter saguini MIT 97 6194. It holds 4 reactions and 6 genes.
The model file names no subsystems; reactions are grouped by the subsystem or pathway that their identifiers have in BiGG, VMH, KEGG or MetaCyc, so a group may be only a fragment of its pathway.

1. BC10 new (BC10_new)
   2 H+ [cytosol] + 2 Ferricytochrome c-553 [cytosol] + Menaquinol 6 [cytosol] => 4 H+ [extracellular space] + Menaquinone 6 [cytosol] + 2 Ferrocytochrome c-553 [cytosol]

2. HYDA1
   2 H+ [cytosol] + H2 [extracellular space] + Menaquinone 6 [cytosol] => 2 H+ [extracellular space] + Menaquinol 6 [cytosol]
   Genes: WP_034570899.1 and WP_034572480.1 and WP_034572594.1 and WP_081948470.1

3. LDH D1 (LDH_D1)
   D-Lactate + Menaquinone 6 => Pyruvate + Menaquinol 6  (cytosol)
   Genes: WP_081948366.1

4. NADPHQR
   H+ + NADPH + Menaquinone 6 => NADP+ + Menaquinol 6  (cytosol)
   Genes: WP_034573063.1